Path2Models BMID000000141339: Glycolysis / Gluconeogenesis
Organism: Anolis carolinensis
41 reactions and 60 genes.
The model assigns no subsystems; reactions are grouped by the KEGG pathway of their KEGG reaction, so a group may be only a fragment of its pathway. Arrows are two-way because the pipeline did not curate directions.

1. D-fructose-1,6-bisphosphate D-glyceraldehyde-3-phosphate-lyase (glycerone-phosphate-forming) (MNXR2184_i), EC 4.1.2.13
   D-fructofuranose 1,6-bisphosphate(4-) <=> D-glyceraldehyde 3-phosphate + glycerone phosphate  (intracellular)
   Genes: aldoa or aldob or aldoc

2. D-glyceraldehyde-3-phosphate:NAD+ oxidoreductase (phosphorylating) (MNXR2549_i), EC 1.2.1.12, 1.2.1.13, 1.2.1.59
   H(+) + NADH(2-) + 3-phosphonato-D-glyceroyl phosphate(4-) <=> D-glyceraldehyde 3-phosphate + NAD(+) + phosphate  (intracellular)
   Genes: gapdhs or gapdh

3. D-glyceraldehyde-3-phosphate aldose-ketose-isomerase (MNXR5115_i), EC 5.3.1.1
   glycerone phosphate <=> D-glyceraldehyde 3-phosphate  (intracellular)
   Genes: tpi1

4. D-glyceraldehyde-3-phosphate:NADP+ oxidoreductase (phosphorylating) (MNXR2550_i), EC 1.2.1.13, 1.2.1.59
   H(+) + 3-phosphonato-D-glyceroyl phosphate(4-) + NADPH <=> NADP(+) + D-glyceraldehyde 3-phosphate + phosphate  (intracellular)
   Genes: gapdhs or gapdh

5. Acetaldehyde:NADP+ oxidoreductase (MNXR658_i), EC 1.2.1.3, 1.2.1.4, 1.2.1.5
   H2O + NADP(+) + acetaldehyde <=> 2 H(+) + acetate + NADPH  (intracellular)
   Genes: aldh1a3 or 100558516 or 100559308 or aldh3b1 or aldh9a1 or aldh2 or aldh7a1 or LOC100562914

6. Acetaldehyde:NAD+ oxidoreductase (MNXR657_i), EC 1.17.1.4, 1.2.1.18, 1.2.1.19, 1.2.1.21, 1.2.1.22, 1.2.1.24, 1.2.1.28, 1.2.1.3, 1.2.1.31, 1.2.1.32, 1.2.1.36, 1.2.1.39, 1.2.1.41, 1.2.1.46, 1.2.1.47, 1.2.1.48, 1.2.1.5, 1.2.1.69, 1.2.1.8, 1.5.1.12
   H2O + acetaldehyde + NAD(+) <=> 2 H(+) + NADH(2-) + acetate  (intracellular)
   Genes: aldh9a1 or aldh2 or aldh7a1 or LOC100562914 or aldh1a3 or 100558516 or 100559308 or aldh3b1

7. Acetate:CoA ligase (AMP-forming) (MNXR453_i), EC 6.2.1.1
   diphosphate(3-) + AMP + acetyl-CoA(4-) <=> CoA + acetate + ATP  (intracellular)
   Genes: LOC100554852 or acss2 or acss1

8. Acetate:CoA ligase (ADP-forming) (MNXR9724_i), EC 6.2.1.13
   CoA + acetate + ATP <=> acetyl-CoA(4-) + ADP + phosphate  (intracellular)
   Genes: LOC100554852 or acss2 or acss1

9. acetyl-CoA:enzyme N6-(dihydrolipoyl)lysine S-acetyltransferase (MNXR15075_i), EC 2.3.1.12
   dihydrolipoylprotein + acetyl-CoA(4-) <=> CoA + [Dihydrolipoyllysine-residue acetyltransferase] S-acetyldihydrolipoyllysine  (intracellular)
   Genes: dlat

10. R03270 (MNXR59470_i), EC 1.2.4.1
   H(+) + [Dihydrolipoyllysine-residue acetyltransferase] S-acetyldihydrolipoyllysine + Thiamine diphosphate <=> 2-Hydroxyethyl-ThPP + Enzyme N6-(lipoyl)lysine  (intracellular)
   Genes: pdhb or pdha1

11. pyruvate:thiamin diphosphate acetaldehydetransferase (decarboxylating) (MNXR59103_i), EC 1.2.4.1, 2.2.1.6, 4.1.1.1
   H(+) + H(+) + pyruvate + Thiamine diphosphate <=> CO(2) + 2-Hydroxyethyl-ThPP  (intracellular)
   Genes: pdhb or pdha1

12. GTP:oxaloacetate carboxy-lyase (adding GTP;phosphoenolpyruvate-forming) (MNXR55831_i), EC 4.1.1.32
   H(+) + oxaloacetate + GTP <=> CO(2) + GDP(2-) + phosphoenolpyruvate  (intracellular)
   Genes: pck1 or pck2

13. ITP:oxaloacetate carboxy-lyase (adding ITP; phosphoenolpyruvate-forming) (MNXR57656_i), EC 4.1.1.32, 4.1.1.49
   H(+) + CO(2) + phosphoenolpyruvate + IDP <=> ITP(3-) + oxaloacetate  (intracellular)
   Genes: pck1 or pck2

14. ATP:oxaloacetate carboxy-lyase (transphosphorylating;phosphoenolpyruvate-forming) (MNXR4383_i), EC 4.1.1.49
   CO(2) + ADP + phosphoenolpyruvate <=> ATP + oxaloacetate  (intracellular)
   Genes: pck1 or pck2

15. pyruvate:ferredoxin 2-oxidoreductase (CoA-acetylating) (MNXR56605_i), EC 1.2.7.-, 1.2.7.1
   H(+) + CO(2) + reduced ferredoxin + acetyl-CoA(4-) <=> CoA + oxidized ferredoxin + pyruvate  (intracellular)
   Genes: dlat or pdhb or dld or pdha1

16. (S)-Lactate:NAD+ oxidoreductase (MNXR3215_i), EC 1.1.1.27
   H(+) + NADH(2-) + pyruvate <=> (S)-lactate + NAD(+)  (intracellular)
   Genes: ldhb or ldha

17. ethanol:NAD+ oxidoreductase (MNXR648_i), EC 1.1.1.1, 1.1.1.6, 1.1.1.71, 1.1.1.78
   H(+) + NADH(2-) + acetaldehyde <=> ethanol + NAD(+)  (intracellular)
   Genes: LOC100552939 or LOC100554830 or LOC100557775 or akr1a1

18. Ethanol:NADP+ oxidoreductase (MNXR649_i), EC 1.1.1.1, 1.1.1.184, 1.1.1.191, 1.1.1.2, 1.1.1.21, 1.1.1.215, 1.1.1.263, 1.1.1.265, 1.1.1.283, 1.1.1.71, 1.1.1.72, 1.1.1.79, 1.1.1.91
   H(+) + NADPH + acetaldehyde <=> ethanol + NADP(+)  (intracellular)
   Genes: akr1a1 or LOC100552939 or LOC100554830 or LOC100557775

19. ethanol:cytochrome c oxidoreductase (MNXR59803_i), EC 1.1.2.8
   2 H(+) + 2 ferrocytochrome c + acetaldehyde <=> 2 ferricytochrome c + ethanol  (intracellular)
   Genes: LOC100552939 or akr1a1 or LOC100554830 or LOC100557775

20. ethanol:cytochrome c oxidoreductase (MNXR61040_i), EC 1.1.2.7
   2 H(+) + 2 a reduced cytochrome cL + acetaldehyde <=> ethanol + 2 Cytochrome cL  (intracellular)
   Genes: LOC100552939 or akr1a1 or LOC100554830 or LOC100557775

21. enzyme N6-(dihydrolipoyl)lysine:NAD+ oxidoreductase (MNXR60456_i), EC 1.8.1.4
   H(+) + NADH(2-) + Enzyme N6-(lipoyl)lysine <=> dihydrolipoylprotein + NAD(+)  (intracellular)
   Genes: dld or dlst or ogdh or ogdhl

22. ATP:pyruvate 2-O-phosphotransferase (MNXR4545_i), EC 2.7.1.40
   pyruvate + ATP <=> H(+) + ADP + phosphoenolpyruvate  (intracellular)
   Genes: pkm or nme6 or nme4 or nme1 or LOC100562413 or nme7 or nme5

23. 2-phospho-D-glycerate hydro-lyase (phosphoenolpyruvate-forming) (MNXR1898_i), EC 4.2.1.11
   H2O + phosphoenolpyruvate <=> 2-phospho-D-glycerate  (intracellular)
   Genes: eno2

24. 2-Phospho-D-glycerate 2,3-phosphomutase (MNXR4195_i), EC 5.4.2.1, 5.4.2.4
   3-phospho-D-glycerate <=> 2-phospho-D-glycerate  (intracellular)
   Genes: pgam1 or bpgm or pgam2

25. ATP:D-fructose-6-phosphate 1-phosphotransferase (MNXR39694_i), EC 2.7.1.11
   H(+) + D-fructofuranose 1,6-bisphosphate(4-) + ADP <=> ATP + beta-D-fructofuranose 6-phosphate(2-)  (intracellular)
   Genes: pfkm or pfkp or pfkl or LOC100561550 or LOC100561746

26. D-Fructose-1,6-bisphosphate 1-phosphohydrolase (MNXR39683_i), EC 3.1.3.11
   H2O + D-fructofuranose 1,6-bisphosphate(4-) <=> beta-D-fructofuranose 6-phosphate(2-) + phosphate  (intracellular)
   Genes: LOC100561550 or LOC100561746 or pfkm or pfkp or pfkl

27. alpha-D-Glucose 6-phosphate ketol-isomerase (MNXR35757_i), EC 5.3.1.9
   beta-D-fructofuranose 6-phosphate(2-) <=> alpha-D-glucose 6-phosphate(2-)  (intracellular)
   Genes: gpi

28. alpha-D-Glucose 1-phosphate 1,6-phosphomutase (MNXR34277_i), EC 5.4.2.10, 5.4.2.2, 5.4.2.5, 5.4.2.6, 5.4.2.8
   alpha-D-glucose 6-phosphate(2-) <=> alpha-D-glucose 1-phosphate(2-)  (intracellular)
   Genes: pgm2 or pgm1

29. alpha-D-Glucose 6-phosphate ketol-isomerase (MNXR6501_i), EC 5.1.3.15, 5.3.1.9
   alpha-D-glucose 6-phosphate(2-) <=> beta-D-glucose 6-phosphate(2-)  (intracellular)
   Genes: gpi

30. D-glucose-6-phosphate aldose-ketose-isomerase (MNXR31472_i), EC 5.3.1.9
   beta-D-fructofuranose 6-phosphate(2-) <=> beta-D-glucose 6-phosphate(2-)  (intracellular)
   Genes: gpi

31. ATP:beta-D-glucose 6-phosphotransferase (MNXR5673_i), EC 2.7.1.1, 2.7.1.2
   H(+) + beta-D-glucose 6-phosphate(2-) + ADP <=> beta-D-glucose + ATP  (intracellular)
   Genes: LOC100564618 or LOC100566564 or gck

32. D-glucose 1-epimerase (MNXR6549_i), EC 5.1.3.3
   beta-D-glucose <=> alpha-D-glucose  (intracellular)
   Genes: galm

33. ATP:alpha-D-glucose 6-phosphotransferase (MNXR14890_i), EC 2.7.1.1, 2.7.1.2
   H(+) + alpha-D-glucose 6-phosphate(2-) + ADP <=> ATP + alpha-D-glucose  (intracellular)
   Genes: gck or LOC100564618 or LOC100566564 or LOC100552727 or LOC100557368 or g6pc2 or adpgk

34. alpha-D-Glucose 6-phosphate phosphohydrolase (MNXR14892_i), EC 3.1.3.9
   H2O + alpha-D-glucose 6-phosphate(2-) <=> phosphate + alpha-D-glucose  (intracellular)
   Genes: LOC100552727 or LOC100557368 or g6pc2 or gck or LOC100564618 or LOC100566564 or adpgk

35. ADP:D-glucose 6-phosphotransferase (MNXR18584_i), EC 2.7.1.147
   H(+) + AMP + alpha-D-glucose 6-phosphate(2-) <=> ADP + alpha-D-glucose  (intracellular)
   Genes: adpgk or LOC100552727 or gck or LOC100557368 or g6pc2 or LOC100564618 or LOC100566564

36. Polyphosphate:D-glucose 6-phosphotransferase (MNXR14977_i), EC 2.7.1.63
   an oligophosphate + alpha-D-glucose <=> an oligophosphate + alpha-D-glucose 6-phosphate(2-)  (intracellular)
   Genes: LOC100552727 or gck or LOC100557368 or g6pc2 or LOC100564618 or LOC100566564 or adpgk

37. ADP:D-glucose 6-phosphotransferase (MNXR18585_i), EC 2.7.1.147
   H(+) + AMP + beta-D-glucose 6-phosphate(2-) <=> beta-D-glucose + ADP  (intracellular)
   Genes: adpgk

38. ADP:D-fructose-6-phosphate 1-phosphotransferase (MNXR39702_i), EC 2.7.1.146
   H(+) + AMP + D-fructofuranose 1,6-bisphosphate(4-) <=> ADP + beta-D-fructofuranose 6-phosphate(2-)  (intracellular)
   Genes: pfkm or pfkp or LOC100561550 or LOC100561746 or pfkl

39. 2,3-bisphospho-D-glycerate 2-phosphohydrolase (MNXR1776_i), EC 3.1.3.13, 5.4.2.4
   H2O + 2,3-bisphosphonato-D-glycerate(5-) <=> 3-phospho-D-glycerate + phosphate  (intracellular)
   Genes: bpgm

40. ATP:3-phospho-D-glycerate 1-phosphotransferase (MNXR4189_i), EC 2.7.2.3
   3-phosphonato-D-glyceroyl phosphate(4-) + ADP <=> 3-phospho-D-glycerate + ATP  (intracellular)
   Genes: LOC100553337

41. 3-phospho-D-glycerate 1,2-phosphomutase (MNXR1775_i), EC 5.4.2.1, 5.4.2.4
   H(+) + 2,3-bisphosphonato-D-glycerate(5-) <=> 3-phosphonato-D-glyceroyl phosphate(4-)  (intracellular)
   Genes: bpgm

Genes: aldoa, aldob, aldoc, aldh9a1, aldh2, aldh7a1, LOC100562914, aldh1a3, 100558516, 100559308, aldh3b1, akr1a1, LOC100552939, LOC100554830, LOC100557775, pdhb, pdha1, dlat, ldhb, ldha, pkm, nme6, nme4, nme1, LOC100562413, nme7, nme5, eno2, pgam1, bpgm, pgam2, gapdhs, gapdh, tpi1, pfkm, pfkp, pfkl, LOC100561550, LOC100561746, gpi, pgm2, pgm1, LOC100564618, LOC100566564, gck, galm, LOC100552727, LOC100557368, g6pc2, adpgk, dld, dlst, ogdh, ogdhl, LOC100553337, pck1, pck2, LOC100554852, acss2, acss1